Organism: Phycicoccus endophyticus. Proteins placed by automatic annotation (unreviewed entries).

Sub-pathway: heme O from protoheme
Step 1 of 1: heme o synthase (EC 2.5.1.141). Genes: ctaB (H9L10_05575, A0A7G9R4E0)
  heme b + (2E,6E)-farnesyl diphosphate + H2O = Fe(II)-heme o + diphosphate [RHEA:28070]

Pathway: heme O biosynthesis (porphyrin-containing compound metabolism) in Phycicoccus endophyticus.
